Pathway: Biosynthesis of unsaturated fatty acids - Leptidea sinapis (Wood White)
KEGG pathway lsin01040
Organism: Leptidea sinapis (Wood White) (Eukaryotes > Animals > Insects > Lepidoptera)
Projected from a reference pathway through KEGG orthologs, so not all of it need apply to this organism.
Class: Metabolism > Lipid metabolism

[beta-Oxidation, peroxisome, VLCFA (module M00861, complete in this genome)]
1) (6Z,9Z,12Z,15Z,18Z,21Z)-Tetracosahexaenoyl-CoA => (2E,6Z,9Z,12Z,15Z,18Z,21Z)-Tetracosaheptaenoyl-CoA. (6Z,9Z,12Z,15Z,18Z,21Z)-Tetracosahexaenoyl-CoA + Oxygen <=> (2E,6Z,9Z,12Z,15Z,18Z,21Z)-Tetracosaheptaenoyl-CoA + Hydrogen peroxide (R07934, EC 1.3.3.6). Catalysed by acyl-CoA oxidase: Acox3 (126974925), 126974926, 126976387, ACOX1 (126976388), 126976389, 126976390.
2) (2E,6Z,9Z,12Z,15Z,18Z,21Z)-Tetracosaheptaenoyl-CoA => (3R,6Z,9Z,12Z,15Z,18Z,21Z)-3-Hydroxytetracosahexaenoyl-CoA. (3R,6Z,9Z,12Z,15Z,18Z,21Z)-3-Hydroxytetracosahexaenoyl-CoA <=> (2E,6Z,9Z,12Z,15Z,18Z,21Z)-Tetracosaheptaenoyl-CoA + H2O (R07935, EC 4.2.1.119). Catalysed by (3R)-3-hydroxyacyl-CoA dehydrogenase / 3a,7a,12a-trihydroxy-5b-cholest-24-enoyl-CoA hydratase / enoyl-CoA hydratase 2: 126971929.
3) (3R,6Z,9Z,12Z,15Z,18Z,21Z)-3-Hydroxytetracosahexaenoyl-CoA => (6Z,9Z,12Z,15Z,18Z,21Z)-3-Oxotetracosahexaenoyl-CoA. (3R,6Z,9Z,12Z,15Z,18Z,21Z)-3-Hydroxytetracosahexaenoyl-CoA + NAD+ <=> (6Z,9Z,12Z,15Z,18Z,21Z)-3-Oxotetracosahexaenoyl-CoA + NADH + H+ (R07936, EC 1.1.1.-). Catalysed by (3R)-3-hydroxyacyl-CoA dehydrogenase / 3a,7a,12a-trihydroxy-5b-cholest-24-enoyl-CoA hydratase / enoyl-CoA hydratase 2: 126971929.
4) (6Z,9Z,12Z,15Z,18Z,21Z)-3-Oxotetracosahexaenoyl-CoA => (4Z,7Z,10Z,13Z,16Z,19Z)-Docosahexaenoyl-CoA. (4Z,7Z,10Z,13Z,16Z,19Z)-Docosahexaenoyl-CoA + Acetyl-CoA <=> CoA + (6Z,9Z,12Z,15Z,18Z,21Z)-3-Oxotetracosahexaenoyl-CoA (R07937, EC 2.3.1.176). Catalysed by sterol carrier protein 2: ScpX (126973874).
5) New starting compound: (6Z,9Z,12Z,15Z,18Z)-Tetracosapentaenoyl-CoA => (2E,6Z,9Z,12Z,15Z,18Z)-Tetracosahexaenoyl-CoA. (6Z,9Z,12Z,15Z,18Z)-Tetracosapentaenoyl-CoA + Oxygen <=> (2E,6Z,9Z,12Z,15Z,18Z)-Tetracosahexaenoyl-CoA + Hydrogen peroxide (R07950, EC 1.3.3.6). Catalysed by acyl-CoA oxidase: Acox3, 126974926, 126976387, ACOX1, 126976389, 126976390.
6) (2E,6Z,9Z,12Z,15Z,18Z)-Tetracosahexaenoyl-CoA => (3R,6Z,9Z,12Z,15Z,18Z)-3-Hydroxytetracosapentaenoyl-CoA. (3R,6Z,9Z,12Z,15Z,18Z)-3-Hydroxytetracosapentaenoyl-CoA <=> (2E,6Z,9Z,12Z,15Z,18Z)-Tetracosahexaenoyl-CoA + H2O (R07951, EC 4.2.1.119). Catalysed by (3R)-3-hydroxyacyl-CoA dehydrogenase / 3a,7a,12a-trihydroxy-5b-cholest-24-enoyl-CoA hydratase / enoyl-CoA hydratase 2: 126971929.
7) (3R,6Z,9Z,12Z,15Z,18Z)-3-Hydroxytetracosapentaenoyl-CoA => (6Z,9Z,12Z,15Z,18Z)-3-Oxotetracosapentaenoyl-CoA. (3R,6Z,9Z,12Z,15Z,18Z)-3-Hydroxytetracosapentaenoyl-CoA + NAD+ <=> (6Z,9Z,12Z,15Z,18Z)-3-Oxotetracosapentaenoyl-CoA + NADH + H+ (R07952, EC 1.1.1.-). Catalysed by (3R)-3-hydroxyacyl-CoA dehydrogenase / 3a,7a,12a-trihydroxy-5b-cholest-24-enoyl-CoA hydratase / enoyl-CoA hydratase 2: 126971929.
8) (6Z,9Z,12Z,15Z,18Z)-3-Oxotetracosapentaenoyl-CoA => (4Z,7Z,10Z,13Z,16Z)-Docosapentaenoyl-CoA. (4Z,7Z,10Z,13Z,16Z)-Docosapentaenoyl-CoA + Acetyl-CoA <=> CoA + (6Z,9Z,12Z,15Z,18Z)-3-Oxotetracosapentaenoyl-CoA (R07953, EC 2.3.1.176). Catalysed by sterol carrier protein 2: ScpX.

[Further reactions]
- Palmitoyl-CoA => 3-Oxostearoyl-CoA + CO2 + CoA. Malonyl-CoA + Palmitoyl-CoA <=> 3-Oxostearoyl-CoA + CoA + CO2 (R07758, EC 2.3.1.199). Catalysed by elongation of very long chain fatty acids protein 6: Baldspot (126973008).
- 3-Oxostearoyl-CoA + NADPH + H+ => NADP+ + 3-Hydroxyoctadecanoyl-CoA. 3-Oxostearoyl-CoA + NADPH + H+ <=> 3-Hydroxyoctadecanoyl-CoA + NADP+ (R07759, EC 1.1.1.330). Catalysed by 17beta-estradiol 17-dehydrogenase / very-long-chain 3-oxoacyl-CoA reductase: spidey (126975691).
- 3-Hydroxyoctadecanoyl-CoA => (2E)-Octadecenoyl-CoA. 3-Hydroxyoctadecanoyl-CoA <=> (2E)-Octadecenoyl-CoA + H2O (R07760, EC 4.2.1.134). Catalysed by very-long-chain (3R)-3-hydroxyacyl-CoA dehydratase: Hacd2 (126968818), Hacd1 (126971463).
- NADPH + H+ + (2E)-Octadecenoyl-CoA => Stearoyl-CoA. (2E)-Octadecenoyl-CoA + NADPH + H+ <=> Stearoyl-CoA + NADP+ (R07761, EC 1.3.1.93). Catalysed by very-long-chain enoyl-CoA reductase: Sc2 (126976830).
- Stearoyl-CoA => Oleoyl-CoA. Stearoyl-CoA + 2 Ferrocytochrome b5 + Oxygen + 2 H+ <=> Oleoyl-CoA + 2 Ferricytochrome b5 + 2 H2O (R02222, EC 1.14.19.1). Catalysed by stearoyl-CoA desaturase (Delta-9 desaturase): DESAT4 (126965461), 126971635, 126971636, Desat3 (126971643), BmorPDSN (126971649), 126971698, 126973174, 126977894, 126979772, 126979775, 126979786.
- Palmitoyl-CoA => Palmitoleoyl-CoA. Palmitoyl-CoA + 2 Ferrocytochrome b5 + Oxygen + 2 H+ <=> Palmitoleoyl-CoA + 2 Ferricytochrome b5 + 2 H2O (R12173, EC 1.14.19.1). Catalysed by stearoyl-CoA desaturase (Delta-9 desaturase): DESAT4, 126971635, 126971636, Desat3, BmorPDSN, 126971698, 126973174, 126977894, 126979772, 126979775, 126979786.

[Other genes on the map]
- 126977024: elongation of very long chain fatty acids protein 4-like isoform X1 [K10249; EC 2.3.1.199]
- 126968224: elongation of very long chain fatty acids protein AAEL008004-like isoform X1 [K10250; EC 2.3.1.199]
- Elovl7 (126968225): elongation of very long chain fatty acids protein AAEL008004 [K10250; EC 2.3.1.199]
- 126968228: elongation of very long chain fatty acids protein AAEL008004-like [K10250; EC 2.3.1.199]
- sit (126978165): elongation of very long chain fatty acids protein 1 [K10250; EC 2.3.1.199]
- 126978742: elongation of very long chain fatty acids protein AAEL008004 [K10250; EC 2.3.1.199]

[Modules complete in this genome]
- Fatty acid elongation in endoplasmic reticulum (M00415)
- beta-Oxidation, peroxisome, VLCFA (M00861)
